pterostilbene biosynthesis

Organism: Lactuca sativa
Source: LettuceCyc enzyme list, placed on PMN pathways by enzyme name (computationally predicted pathway/genome database)

Reaction steps:
1. S-adenosyl-L-methionine + trans-resveratrol => 3-methoxy-4',5-dihydroxy-trans-stilbene + S-adenosyl-L-homocysteine + H+ (RXN-11895)
   enzyme: resveratrol O-methyltransferase, encoded by LSAT_1_V5_GN_4_26000, LSAT_1_V5_GN_4_25840, LSAT_1_V5_GN_4_28600, LSAT_1_V5_GN_9_107281, LSAT_1_V5_GN_8_105020
2. S-adenosyl-L-methionine + 3-methoxy-4',5-dihydroxy-trans-stilbene => pterostilbene + S-adenosyl-L-homocysteine + H+ (RXN-11896)
   enzyme: 3-methoxy-4',5-dihydroxy-trans-stilbene methyltransferase, encoded by LSAT_1_V5_GN_4_26000, LSAT_1_V5_GN_4_25840, LSAT_1_V5_GN_4_28600, LSAT_1_V5_GN_9_107281, LSAT_1_V5_GN_8_105020

Genes (5): LSAT_1_V5_GN_4_26000, LSAT_1_V5_GN_4_25840, LSAT_1_V5_GN_4_28600, LSAT_1_V5_GN_9_107281, LSAT_1_V5_GN_8_105020

Identifier: PWY-6665
Pathway class: Stilbene Biosynthesis
Linked pathways: trans-resveratrol -> resveratrol biosynthesis
Expected taxonomic range: Viridiplantae
Expected taxonomic range: Viridiplantae
References: PMID 18799660, 21116625, 21056131, 20807001

Summary (from the reference record of this pathway):
The compound pterostilbene is a stilbene produced by a number of plants as a defense response compound. Its localization varies in different plant species, it is commonly found in leaves and fruits such as Vitis vinifera and blueberries, in the heartwood of sandalwood trees, and in barks of Guibourtia tessmanii [PMID 12150803]. pterostilbene has been subjected to a number of pharmacological studies because of their known medicinal properties in folk medicine. Its chemical structure is very similar to resveratrol, but because of its double methylated nature it carries higher bioavailability [PMID 21116625], and thus has a higher transport rate into cells. Based on animal studies, pterostilbene has been shown to be effective as an antineoplastic [PMID 21056131] antiinflammatory as well as anti-oxidant agent and all these properties are reviewed in this monograph [PMID 20807001]. In this pathway, the methyltransferase enzymes responsible for the formation of pterostilbene from the precursor resveratrol via resveratrol monomethyl ether has been cloned [PMID 18799660].
